Organism: Aliikangiella coralliicola. Proteins placed by automatic annotation (unreviewed entries).

Sub-pathway: spermidine from putrescine
Step 1 of 1: spermidine synthase (EC 2.5.1.16). Genes: speE (FLL46_13515, A0A545UBJ4), speE (FLL46_08335, A0A545UGU0)
  S-adenosyl 3-(methylsulfanyl)propylamine + putrescine = S-methyl-5'-thioadenosine + spermidine + H(+) [RHEA:12721]

Pathway: spermidine biosynthesis (amine and polyamine biosynthesis) in Aliikangiella coralliicola.
